Organism: Clostridium thermopalmarium DSM 5974. Proteins placed by automatic annotation (unreviewed entries).

Sub-pathway: D-glyceraldehyde 3-phosphate and glycerone phosphate from D-glucose
Step 2 of 4: glucose-6-phosphate isomerase (EC 5.3.1.9). Genes: pgi (CPAL_20670, A0A2T0APN0)
  alpha-D-glucose 6-phosphate = beta-D-fructose 6-phosphate [RHEA:11816]
Step 3 of 4: 6-phosphofructokinase (EC 2.7.1.11). Genes: pfkA (CPAL_26180, A0A2T0AKI6)
  beta-D-fructose 6-phosphate + ATP = beta-D-fructose 1,6-bisphosphate + ADP + H(+) [RHEA:16109]

Sub-pathway: D-glyceraldehyde 3-phosphate from glycerone phosphate
Step 1 of 1: triose-phosphate isomerase (EC 5.3.1.1). Genes: tpiA (CPAL_08960, A0A2T0AUY4)
  D-glyceraldehyde 3-phosphate = dihydroxyacetone phosphate [RHEA:18585]

Sub-pathway: pyruvate from D-glyceraldehyde 3-phosphate
Step 2 of 5: phosphoglycerate kinase (EC 2.7.2.3). Genes: pgk (CPAL_08970, A0A2T0AV19)
  (2R)-3-phosphoglycerate + ATP = (2R)-3-phospho-glyceroyl phosphate + ADP [RHEA:14801]
Step 3 of 5: phosphoglycerate mutase (2,3-diphosphoglycerate-dependent) (EC 5.4.2.11); phosphoglycerate mutase (2,3-diphosphoglycerate-independent) (EC 5.4.2.12). Genes: gpmI (CPAL_08950, A0A2T0AV10)
  (2R)-2-phosphoglycerate = (2R)-3-phosphoglycerate [RHEA:15901]
Step 4 of 5: phosphopyruvate hydratase (EC 4.2.1.11). Genes: eno (CPAL_08940, A0A2T0AV13)
  (2R)-2-phosphoglycerate = phosphoenolpyruvate + H2O [RHEA:10164]
Step 5 of 5: pyruvate kinase (EC 2.7.1.40). Genes: pyk (CPAL_26190, A0A2T0AKX8)
  pyruvate + ATP = phosphoenolpyruvate + ADP + H(+) [RHEA:18157]

Pathway: glycolysis (carbohydrate degradation) in Clostridium thermopalmarium DSM 5974.
